One carbon pool by folate in Tetrapisispora phaffii
Subsystem of Tetrapisispora_phaffii (Yeast-Species-GEMs, models), a genome-scale metabolic model of Tetrapisispora phaffii. It holds 19 reactions and 17 genes.

- 5-formyltetrahydrofolic acid + ATP => 5,10-methenyl-THF + ADP + phosphate in the cytoplasm. 5-formethyltetrahydrofolate cyclo-ligase (EC 6.3.3.2), encoded by FAU1.
- 5,10-methenyl-THF + H2O <=> 10-formyl-THF + H+ in the cytoplasm. methenyltetrahydrofolate cyclohydrolase (EC 1.5.1.5, 3.5.4.9, 6.3.4.3), encoded by ADE3.
- ATP + formate + THF <=> 10-formyl-THF + ADP + phosphate in the cytoplasm. formate-tetrahydrofolate ligase (EC 1.5.1.5, 3.5.4.9, 6.3.4.3), encoded by ADE3.
- 10-formyl-THF + 5-phospho-ribosyl-glycineamide => 5'-phosphoribosyl-N-formylglycineamide + H+ + THF in the cytoplasm. glycinamide ribotide transformylase (EC 2.1.2.2), encoded by ADE8.
- L-serine + THF <=> 5,10-methylenetetrahydrofolate + H2O + L-glycine in the cytoplasm. glycine hydroxymethyltransferase (EC 2.1.2.1), encoded by SHM2.
- 5,10-methylenetetrahydrofolate + 2 H+ + NADPH => 5-methyltetrahydrofolate + NADP(+) in the cytoplasm. 5,10-methylenetetrahydrofolate reductase (NADPH) (EC 1.5.1.20), encoded by MET13 or MET12.
- 5,10-methylenetetrahydrofolate + NADP(+) <=> 5,10-methenyl-THF + NADPH in the cytoplasm. methylenetetrahydrofolate dehydrogenase (NADP) (EC 1.5.1.5, 3.5.4.9, 6.3.4.3), encoded by ADE3.
- 5,10-methylenetetrahydrofolate + NAD => 5,10-methenyl-THF + NADH in the cytoplasm. methylenetetrahydrofolate dehydrogenase (NAD) (EC 1.5.1.15), encoded by MTD1.
- 5,10-methylenetetrahydrofolate + dUMP => dihydrofolic acid + dTMP in the cytoplasm. thymidylate synthase (EC 2.1.1.45), encoded by CDC21.
- dihydrofolic acid + H+ + NADPH => NADP(+) + THF in the cytoplasm. dihydrofolate reductase (EC 1.5.1.3), encoded by DFR1.
- 10-formyl-THF + AICAR <=> phosphoribosyl-formamido-carboxamide + THF in the cytoplasm. phosphoribosylaminoimidazolecarboxamide formyltransferase (EC 2.1.2.3, 3.5.4.10), encoded by ADE16 or ADE17.
- phosphoribosyl-formamido-carboxamide <=> H2O + IMP in the cytoplasm. inosine monophosphate cyclohydrolase (EC 2.1.2.3, 3.5.4.10), encoded by ADE16 or ADE17.
- dihydrofolic acid + H+ + NADPH => NADP(+) + THF in the mitochondrion. dihydrofolate reductase (EC 1.5.1.3), encoded by DFR1.
- 5,10-methylenetetrahydrofolate + NADP(+) <=> 5,10-methenyl-THF + NADPH in the mitochondrion. methylenetetrahydrofolate dehydrogenase (NADP) (EC 1.5.1.5, 3.5.4.9, 6.3.4.3), encoded by MIS1.
- 5,10-methenyl-THF + H2O <=> 10-formyl-THF + H+ in the mitochondrion. methenyltetrahydrifikate cyclohydrolase (EC 1.5.1.5, 3.5.4.9, 6.3.4.3), encoded by MIS1.
- ATP + formate + THF <=> 10-formyl-THF + ADP + phosphate in the mitochondrion. formate-tetrahydrofolate ligase (EC 1.5.1.5, 3.5.4.9, 6.3.4.3), encoded by MIS1.
- 10-formyl-THF + Met-tRNA(Met) => fMet-tRNA(fMet) + H+ + THF in the mitochondrion. methionyl-tRNA formyltransferase (EC 2.1.2.9), encoded by FMT1.
- L-serine + THF <=> 5,10-methylenetetrahydrofolate + H2O + L-glycine in the mitochondrion. glycine hydroxymethyltransferase (EC 2.1.2.1), encoded by SHM1.
- dihydrolipoamide + NAD => H+ + lipoamide + NADH in the mitochondrion. glycine-cleavage complex (lipoamide) (EC 1.2.4.2, 1.4.4.2, 1.8.1.4, 2.1.2.10, 2.3.1.61), encoded by KGD2 and LPD1 and KGD1.

Genes: MET13, MET12, FAU1, DFR1, ADE3, MIS1, ADE8, SHM2, SHM1, KGD2, LPD1, KGD1, ADE16, ADE17, FMT1, MTD1, CDC21